Folate biosynthesis - Vibrio alginolyticus
KEGG pathway vag00790
Organism: Vibrio alginolyticus (Prokaryotes > Bacteria > other Gammaproteobacteria > Vibrio)
Derived from the reference map by orthology, which does not show that the pathway is active here.
Class: Metabolism > Metabolism of cofactors and vitamins

## Tetrahydrofolate biosynthesis, GTP => THF (module M00126, complete in this genome)
(1) GTP => Formamidopyrimidine nucleoside triphosphate. GTP + H2O <=> Formamidopyrimidine nucleoside triphosphate (R00428, EC 3.5.4.16). Catalysed by GTP cyclohydrolase IA: N646_3943.
(2) Formamidopyrimidine nucleoside triphosphate => 2,5-Diaminopyrimidine nucleoside triphosphate. Formamidopyrimidine nucleoside triphosphate + H2O <=> 2,5-Diaminopyrimidine nucleoside triphosphate + Formate (R05046, EC 3.5.4.16). Catalysed by GTP cyclohydrolase IA: N646_3943.
(3) 2,5-Diaminopyrimidine nucleoside triphosphate <=> 2,5-Diamino-6-(5'-triphosphoryl-3',4'-trihydroxy-2'-oxopentyl)-amino-4-oxopyrimidine (R05048, EC 3.5.4.16). Catalysed by GTP cyclohydrolase IA: N646_3943.
(4) 2,5-Diamino-6-(5'-triphosphoryl-3',4'-trihydroxy-2'-oxopentyl)-amino-4-oxopyrimidine => 7,8-Dihydroneopterin 3'-triphosphate. 7,8-Dihydroneopterin 3'-triphosphate + H2O <=> 2,5-Diamino-6-(5'-triphosphoryl-3',4'-trihydroxy-2'-oxopentyl)-amino-4-oxopyrimidine (R04639, EC 3.5.4.16). Catalysed by GTP cyclohydrolase IA: N646_3943.
(5) 7,8-Dihydroneopterin 3'-triphosphate => Dihydroneopterin phosphate. 7,8-Dihydroneopterin 3'-triphosphate + H2O <=> Dihydroneopterin phosphate + Diphosphate (R04638, EC 3.6.1.67). Catalysed by dihydroneopterin triphosphate diphosphatase: N646_4159.
(6) Dihydroneopterin phosphate => 7,8-Dihydroneopterin. Reaction R04621. No gene is listed for this step.
Alternative to steps 5-6: 7,8-Dihydroneopterin 3'-triphosphate => 7,8-Dihydroneopterin. 7,8-Dihydroneopterin 3'-triphosphate + 3 H2O <=> 7,8-Dihydroneopterin + 3 Orthophosphate (R04620, EC 3.1.3.1). Catalysed by alkaline phosphatase: N646_1271; alkaline phosphatase D: N646_0299.
(7) 7,8-Dihydroneopterin => 6-(Hydroxymethyl)-7,8-dihydropterin. 7,8-Dihydroneopterin <=> Glycolaldehyde + 6-(Hydroxymethyl)-7,8-dihydropterin (R03504, EC 4.1.2.25). Catalysed by 7,8-dihydroneopterin aldolase/epimerase/oxygenase: N646_2567.
(8) 6-(Hydroxymethyl)-7,8-dihydropterin => 6-Hydroxymethyl-7,8-dihydropterin diphosphate. ATP + 6-(Hydroxymethyl)-7,8-dihydropterin <=> AMP + 6-Hydroxymethyl-7,8-dihydropterin diphosphate (R03503, EC 2.7.6.3). Catalysed by 2-amino-4-hydroxy-6-hydroxymethyldihydropteridine diphosphokinase: N646_1600, N646_2568.
(9) From the product of step 7: 6-(Hydroxymethyl)-7,8-dihydropterin => Dihydropteroate. 6-(Hydroxymethyl)-7,8-dihydropterin + 4-Aminobenzoate <=> Dihydropteroate + H2O (R03066, EC 2.5.1.15). Catalysed by dihydropteroate synthase: N646_1557.
(10) From the product of step 8: 6-Hydroxymethyl-7,8-dihydropterin diphosphate => Dihydropteroate. 6-Hydroxymethyl-7,8-dihydropterin diphosphate + 4-Aminobenzoate <=> Diphosphate + Dihydropteroate (R03067, EC 2.5.1.15). Catalysed by dihydropteroate synthase: N646_1557.
(11) Dihydropteroate => Dihydrofolate. ATP + Dihydropteroate + L-Glutamate <=> ADP + Orthophosphate + Dihydrofolate (R02237, EC 6.3.2.12, 6.3.2.17). Catalysed by dihydrofolate synthase / folylpolyglutamate synthase: N646_1291.
(12) Dihydrofolate <=> Tetrahydrofolate. Tetrahydrofolate + NAD+ <=> Dihydrofolate + NADH + H+ (R00936, EC 1.5.1.3). Catalysed by dihydrofolate reductase: N646_2522. Alternatively: Tetrahydrofolate + NADP+ <=> Dihydrofolate + NADPH + H+ (R00939, EC 1.5.1.3). Catalysed by dihydrofolate reductase: N646_2522.

## PreQ1 biosynthesis, GTP => 7-Aminomethyl-7-deazaguanine (module M00988, complete in this genome)
(1) GTP => Formamidopyrimidine nucleoside triphosphate. Reaction R00428 (N646_3943), as in step 1 of module M00126.
(2) Formamidopyrimidine nucleoside triphosphate => 2,5-Diaminopyrimidine nucleoside triphosphate. Reaction R05046 (N646_3943), as in step 2 of module M00126.
(3) 2,5-Diaminopyrimidine nucleoside triphosphate => 2,5-Diamino-6-(5'-triphosphoryl-3',4'-trihydroxy-2'-oxopentyl)-amino-4-oxopyrimidine. Reaction R05048 (N646_3943), as in step 3 of module M00126.
(4) 2,5-Diamino-6-(5'-triphosphoryl-3',4'-trihydroxy-2'-oxopentyl)-amino-4-oxopyrimidine => 7,8-Dihydroneopterin 3'-triphosphate. Reaction R04639 (N646_3943), as in step 4 of module M00126.
(5) 7,8-Dihydroneopterin 3'-triphosphate => 6-Carboxy-5,6,7,8-tetrahydropterin. 7,8-Dihydroneopterin 3'-triphosphate + H2O <=> 6-Carboxy-5,6,7,8-tetrahydropterin + Acetaldehyde + Triphosphate (R09959, EC 4.1.2.50). Catalysed by 6-pyruvoyltetrahydropterin/6-carboxytetrahydropterin synthase: N646_0970.
(6) 6-Carboxy-5,6,7,8-tetrahydropterin => 7-Carboxy-7-carbaguanine. 6-Carboxy-5,6,7,8-tetrahydropterin <=> 7-Carboxy-7-carbaguanine + Ammonia (R10002, EC 4.3.99.3). Catalysed by 7-carboxy-7-deazaguanine synthase: N646_0704.
(7) 7-Carboxy-7-carbaguanine => 7-Cyano-7-carbaguanine. 2 ATP + Ammonia + 7-Carboxy-7-carbaguanine <=> 2 AMP + 2 Diphosphate + 7-Cyano-7-carbaguanine (R09978, EC 6.3.4.20). Catalysed by 7-cyano-7-deazaguanine synthase: N646_0703.
(8) 7-Cyano-7-carbaguanine => 7-Aminomethyl-7-carbaguanine. 7-Aminomethyl-7-carbaguanine + 2 NADP+ <=> 7-Cyano-7-carbaguanine + 2 NADPH + 2 H+ (R07605, EC 1.7.1.13). Catalysed by 7-cyano-7-deazaguanine reductase: N646_2855.

## Molybdenum cofactor biosynthesis, GTP => molybdenum cofactor (module M00880, complete in this genome)
(1) GTP => (8S)-3',8-Cyclo-7,8-dihydroguanosine 5'-triphosphate. GTP + S-Adenosyl-L-methionine + Reduced acceptor <=> (8S)-3',8-Cyclo-7,8-dihydroguanosine 5'-triphosphate + 5'-Deoxyadenosine + L-Methionine + Acceptor (R09394, EC 4.1.99.22). Catalysed by GTP 3',8-cyclase: N646_1171.
(2) (8S)-3',8-Cyclo-7,8-dihydroguanosine 5'-triphosphate => Precursor Z. (8S)-3',8-Cyclo-7,8-dihydroguanosine 5'-triphosphate + H2O <=> Precursor Z + Diphosphate (R11372, EC 4.6.1.17). Catalysed by cyclic pyranopterin monophosphate synthase: N646_1169.
(3) Precursor Z => Molybdopterin. Precursor Z + 2 Thiocarboxy-[sulfur-carrier protein] <=> Molybdopterin + 2 Sulfur-carrier protein (R09395, EC 2.8.1.12). Catalysed by molybdopterin synthase catalytic subunit: N646_1167.
(4) Molybdopterin => Adenylated molybdopterin. ATP + Molybdopterin <=> Diphosphate + Adenylated molybdopterin (R09726, EC 2.7.7.75). Catalysed by molybdopterin adenylyltransferase: N646_1170.
(5) Adenylated molybdopterin => Molybdoenzyme molybdenum cofactor. Adenylated molybdopterin + Molybdate <=> Molybdoenzyme molybdenum cofactor + AMP + H2O (R09735, EC 2.10.1.1). Catalysed by molybdopterin molybdotransferase: N646_0553, N646_3942.

## Further reactions
GTP => 2,5-Diamino-6-(5-phospho-D-ribosylamino)pyrimidin-4(3H)-one. GTP + 4 H2O <=> Formate + 2,5-Diamino-6-(5-phospho-D-ribosylamino)pyrimidin-4(3H)-one + 2 Orthophosphate (R00425, EC 3.5.4.25). Catalysed by GTP cyclohydrolase II: N646_1002, N646_3470; 3,4-dihydroxy 2-butanone 4-phosphate synthase / GTP cyclohydrolase II: N646_2834.
7,8-Dihydroneopterin 3'-triphosphate => 6-Pyruvoyltetrahydropterin. 7,8-Dihydroneopterin 3'-triphosphate <=> 6-Pyruvoyltetrahydropterin + Triphosphate (R04286, EC 4.2.3.12). Catalysed by 6-pyruvoyltetrahydropterin/6-carboxytetrahydropterin synthase: N646_0970.
7,8-Dihydroneopterin => 7,8-Dihydroxanthopterin. 7,8-Dihydroneopterin + Oxygen <=> 7,8-Dihydroxanthopterin + Formate + Glycolaldehyde (R11037, EC 1.13.11.81). Catalysed by 7,8-dihydroneopterin aldolase/epimerase/oxygenase: N646_2567.
7,8-Dihydroneopterin <=> 7,8-Dihydromonapterin (R11073, EC 5.1.99.8). Catalysed by 7,8-dihydroneopterin aldolase/epimerase/oxygenase: N646_2567.
Dihydrofolate <=> Folate. Dihydrofolate + NAD+ <=> Folate + NADH + H+ (R02235, EC 1.5.1.3). Catalysed by dihydrofolate reductase: N646_2522.
Folate => Tetrahydrofolate. Tetrahydrofolate + 2 NAD+ <=> Folate + 2 NADH + 2 H+ (R00937, EC 1.5.1.3). Catalysed by dihydrofolate reductase: N646_2522.
Tetrahydrofolate <=> THF-L-glutamate. ATP + Tetrahydrofolate + L-Glutamate <=> ADP + Orthophosphate + THF-L-glutamate (R00942, EC 6.3.2.17). Catalysed by dihydrofolate synthase / folylpolyglutamate synthase: N646_1291.
Folate => Tetrahydrofolate. Tetrahydrofolate + 2 NADP+ <=> Folate + 2 NADPH + 2 H+ (R00940, EC 1.5.1.3). Catalysed by dihydrofolate reductase: N646_2522.
Dihydrofolate <=> Folate. Dihydrofolate + NADP+ <=> Folate + NADPH + H+ (R02236, EC 1.5.1.3). Catalysed by dihydrofolate reductase: N646_2522.
Tetrahydrobiopterin => 4a-Hydroxytetrahydrobiopterin. L-Phenylalanine + Tetrahydrobiopterin + Oxygen <=> L-Tyrosine + 4a-Hydroxytetrahydrobiopterin (R07211, EC 1.14.16.1). Catalysed by phenylalanine-4-hydroxylase: N646_4584.
4a-Hydroxytetrahydrobiopterin => Dihydrobiopterin. 4a-Hydroxytetrahydrobiopterin <=> Dihydrobiopterin + H2O (R04734, EC 4.2.1.96). Catalysed by 4a-hydroxytetrahydrobiopterin dehydratase: N646_4583.
7,8-Dihydrobiopterin => Tetrahydrobiopterin. Tetrahydrobiopterin + NADP+ <=> 7,8-Dihydrobiopterin + NADPH + H+ (R11765, EC 1.5.1.3). Catalysed by dihydrofolate reductase: N646_2522.
Molybdoenzyme molybdenum cofactor => Guanylyl molybdenum cofactor. Molybdoenzyme molybdenum cofactor + GTP <=> Guanylyl molybdenum cofactor + Diphosphate (R11581, EC 2.7.7.77). Catalysed by molybdenum cofactor guanylyltransferase: N646_0554.
Chorismate => 4-Amino-4-deoxychorismate. Chorismate + L-Glutamine <=> 4-Amino-4-deoxychorismate + L-Glutamate (R01716, EC 2.6.1.85). Catalysed by para-aminobenzoate synthetase component II: N646_1890; para-aminobenzoate synthetase component I: N646_0962.
4-Amino-4-deoxychorismate => 4-Aminobenzoate. 4-Amino-4-deoxychorismate <=> 4-Aminobenzoate + Pyruvate (R05553, EC 4.1.3.38). Catalysed by 4-amino-4-deoxychorismate lyase: N646_1127.
THF-polyglutamate <=> THF-polyglutamate. ATP + THF-polyglutamate(n) + L-Glutamate <=> ADP + Orthophosphate + THF-polyglutamate(n+1) (R04241, EC 6.3.2.17). Catalysed by dihydrofolate synthase / folylpolyglutamate synthase: N646_1291.

## Modules complete in this genome
Tetrahydrofolate biosynthesis, GTP => THF (M00126)
Molybdenum cofactor biosynthesis, GTP => molybdenum cofactor (M00880)
PreQ1 biosynthesis, GTP => 7-Aminomethyl-7-deazaguanine (M00988)
